One subsystem of EMBL GEMs Pedosphaera parvula Ellin514, a genome-scale metabolic model of Pedosphaera parvula Ellin514: 28 reactions and 15 genes.
The model file names no subsystems; reactions are grouped by the subsystem or pathway that their identifiers have in BiGG, VMH, KEGG or MetaCyc, so a group may be only a fragment of its pathway.

reaction | equation | compartment | EC | gene rule | PMID
D-alanine-D-alanine dipeptidase | D-Alanyl-D-alanine + H2O -> 2 D-Alanine | cytosol | 3.4.13.22 | WP_007415095.1 | -
D alanine D alanine dipeptidase | D-Alanyl-D-alanine + H2O -> 2 D-Alanine | periplasm | 3.4.13.22 | - | -
Murein D,D-endopeptidase (murein5px4p) (periplasm) | H2O + Two disacharide linked murein units, pentapeptide crosslinked tetrapeptide (A2pm->D-ala) (middle of chain) -> Two linked disacharide pentapeptide and tetrapeptide murein units (uncrosslinked, middle of chain) | periplasm | - | WP_007418527.1 | -
Murein D,D-endopeptidase (murein4px4px4p) (periplasm) | H2O + Three disacharide linked murein units (tetrapeptide crosslinked tetrapeptide (A2pm->D-ala) & tetrapeptide corsslinked tetrapeptide (A2pm->D-ala)) (middle of chain) -> Three disacharide linked murein units (tetrapeptide crosslinked tetrapeptide (A2pm->D-ala), one uncrosslinked tetrapaptide) (middle of chain) | periplasm | - | WP_007418527.1 | -
Murein lytic transglycosylase (murein4px4p4p) (periplasm) | Three disacharide linked murein units (tetrapeptide crosslinked tetrapeptide (A2pm->D-ala), one uncrosslinked tetrapaptide) (middle of chain) -> N-Acetyl-D-glucosamine(anhydrous)N-Acetylmuramyl-tetrapeptide + Two disacharide linked murein units, tetrapeptide corsslinked tetrapeptide (A2pm->D-ala) (middle of chain) | periplasm | - | WP_007413551.1 or WP_007416679.1 | -
GlcNAc-anhMurNAc tetrapeptide transport in via proton symport (periplasm) | N-Acetyl-D-glucosamine(anhydrous)N-Acetylmuramyl-tetrapeptide [periplasm] + H+ [periplasm] -> N-Acetyl-D-glucosamine(anhydrous)N-Acetylmuramyl-tetrapeptide [cytosol] + H+ [cytosol] | several | - | - | -
N-Acetyl-D-glucosamine(anhydrous)N-Acetylmuramyl-tetrapeptide amidase | N-Acetyl-D-glucosamine(anhydrous)N-Acetylmuramyl-tetrapeptide + H2O -> L-alanine-D-glutamate-meso-2,6-diaminoheptanedioate-D-alanine + N-Acetyl-D-glucosamine(anhydrous)N-Acetylmuramic acid | cytosol | - | WP_007415624.1 | -
Tetrapeptide L,D-carboxypeptidase | L-alanine-D-glutamate-meso-2,6-diaminoheptanedioate-D-alanine + H2O -> L-alanine-D-glutamate-meso-2,6-diaminoheptanedioate + D-Alanine | cytosol | - | WP_007417417.1 | -
UDP-N-acetylmuramate:L-alanyl-gamma-D-glutamyl-meso-diaminopimelate ligase | L-alanine-D-glutamate-meso-2,6-diaminoheptanedioate + ATP + UDP-N-acetylmuramate -> ADP + H+ + Phosphate + UDP-N-acetylmuramoyl-L-alanyl-D-gamma-glutamyl-meso-2,6-diaminopimelate | cytosol | - | WP_050785902.1 | -
UDP-N-acetylmuramate:L-alanyl-gamma-D-glutamyl-meso-diaminopimelate-D-alanine ligase | L-alanine-D-glutamate-meso-2,6-diaminoheptanedioate-D-alanine + ATP + UDP-N-acetylmuramate -> ADP + H+ + Phosphate + UDP-N-acetylmuramoyl-L-alanyl-D-gamma-glutamyl-meso-2,6-diaminopimelate-D-alanine | cytosol | - | WP_050785902.1 | -
UDP-N-acetylmuramoyl-L-alanyl-D-gamma-glutamyl-meso-2,6-diaminopimelate-D-alanine L,D-carboxypeptidase | H2O + UDP-N-acetylmuramoyl-L-alanyl-D-gamma-glutamyl-meso-2,6-diaminopimelate-D-alanine -> D-Alanine + UDP-N-acetylmuramoyl-L-alanyl-D-gamma-glutamyl-meso-2,6-diaminopimelate | cytosol | - | WP_007417417.1 | -
N-Acetyl-D-glucosamine(anhydrous)N-Acetylmuramyl beta -1,4-N-acetylglucosaminidase | N-Acetyl-D-glucosamine(anhydrous)N-Acetylmuramic acid + H2O -> N-Acetyl-D-glucosamine + 1,6-anhydrous-N-Acetylmuramate | cytosol | - | WP_007414794.1 or WP_083809148.1 | -
N-acetylglucosamine kinase | N-Acetyl-D-glucosamine + ATP -> N-Acetyl-D-glucosamine 6-phosphate + ADP + H+ | cytosol | 2.7.1.59 | - | -
1,6-anhydrous-N-Acetylmuramate kinase | 1,6-anhydrous-N-Acetylmuramate + ATP + H2O -> N-acetylmuramate 6-phosphate + ADP + H+ | cytosol | - | WP_040547998.1 | -
N-Acetyl-D-glucosamine(anhydrous)N-Acetylmuramyl-tetrapeptide L,D-carboxypeptidase | N-Acetyl-D-glucosamine(anhydrous)N-Acetylmuramyl-tetrapeptide + H2O -> D-Alanine + N-Acetyl-D-glucosamine(anhydrous)N-Acetylmuramyl-tripeptide | cytosol | - | WP_007417417.1 | -
N-Acetyl-D-glucosamine(anhydrous)N-Acetylmuramyl-tripeptide amidase | N-Acetyl-D-glucosamine(anhydrous)N-Acetylmuramyl-tripeptide + H2O -> L-alanine-D-glutamate-meso-2,6-diaminoheptanedioate + N-Acetyl-D-glucosamine(anhydrous)N-Acetylmuramic acid | cytosol | - | WP_007415624.1 | -
N-Acetyl-D-glucosamine(anhydrous)N-Acetylmuramyl-tripeptide beta -1,4-N-acetylglucosaminidase | N-Acetyl-D-glucosamine(anhydrous)N-Acetylmuramyl-tripeptide + H2O -> N-Acetyl-D-glucosamine + 1,6-anhydrous-N-Acetylmuramyl-tripeptide | cytosol | - | WP_007414794.1 or WP_083809148.1 | -
Anhydrous-N-Acetylmuramyl-tripeptide amidase | 1,6-anhydrous-N-Acetylmuramyl-tripeptide + H2O -> L-alanine-D-glutamate-meso-2,6-diaminoheptanedioate + 1,6-anhydrous-N-Acetylmuramate | cytosol | - | WP_007415624.1 | -
N-Acetyl-D-glucosamine(anhydrous)N-Acetylmuramyl-tetrapeptide beta -1,4-N-acetylglucosaminidase | N-Acetyl-D-glucosamine(anhydrous)N-Acetylmuramyl-tetrapeptide + H2O -> N-Acetyl-D-glucosamine + 1,6-anhydrous-N-Acetylmuramyl-tetrapeptide | cytosol | - | WP_007414794.1 or WP_083809148.1 | -
Anhydrous-N-Acetylmuramyl-tetrapeptide amidase | 1,6-anhydrous-N-Acetylmuramyl-tetrapeptide + H2O -> L-alanine-D-glutamate-meso-2,6-diaminoheptanedioate-D-alanine + 1,6-anhydrous-N-Acetylmuramate | cytosol | - | WP_007415624.1 | -
Anhydrous-N-Acetylmuramyl-tetrapeptide L,D-carboxypeptidase | 1,6-anhydrous-N-Acetylmuramyl-tetrapeptide + H2O -> D-Alanine + 1,6-anhydrous-N-Acetylmuramyl-tripeptide | cytosol | - | WP_007417417.1 | -
Murein D,D-endopeptidase (murein4px4p) (periplasm) | H2O + Two disacharide linked murein units, tetrapeptide corsslinked tetrapeptide (A2pm->D-ala) (middle of chain) -> Two linked disacharide tetrapeptide murein units (uncrosslinked, middle of chain) | periplasm | - | WP_007418527.1 | -
Murein lytic transglycosylase (murein4p4p) (periplasm) | Two linked disacharide tetrapeptide murein units (uncrosslinked, middle of chain) -> 2 N-Acetyl-D-glucosamine(anhydrous)N-Acetylmuramyl-tetrapeptide | periplasm | - | WP_007413551.1 or WP_007416679.1 | -
Murein L,D-endopeptidase (murein3px3p) (periplasm) | H2O + Two disacharide linked murein units, tripeptide crosslinked tripeptide (A2pm->A2pm) (middle of chain) -> Two linked disacharide tripeptide murein units (uncrosslinked, middle of chain) | periplasm | - | WP_007414475.1 or WP_007414509.1 or WP_007417230.1 or WP_083808838.1 or WP_083808874.1 | -
Murein lytic transglycosylase (murein3p3p) (periplasm) | Two linked disacharide tripeptide murein units (uncrosslinked, middle of chain) -> 2 N-Acetyl-D-glucosamine(anhydrous)N-Acetylmuramyl-tripeptide | periplasm | - | WP_007413551.1 or WP_007416679.1 | -
GlcNAc-anhMurNAc tripeptide transport in via proton symport (periplasm) | N-Acetyl-D-glucosamine(anhydrous)N-Acetylmuramyl-tripeptide [periplasm] + H+ [periplasm] -> N-Acetyl-D-glucosamine(anhydrous)N-Acetylmuramyl-tripeptide [cytosol] + H+ [cytosol] | several | - | - | -
Murein L,D-endopeptidase (murein5px3p) (periplasm) | H2O + Two disacharide linked murein units, pentapeptide corsslinked tripeptide (A2pm->A2pm) (middle of chain) -> Two linked disacharide pentapeptide and tripeptide murein units (uncrosslinked, middle of chain) | periplasm | - | WP_007414475.1 or WP_007414509.1 or WP_007417230.1 or WP_083808838.1 or WP_083808874.1 | -
Murein lytic transglycosylase (murein4p3p) (periplasm) | Two linked disacharide tetrapeptide and tripeptide murein units (uncrosslinked, middle of chain) -> N-Acetyl-D-glucosamine(anhydrous)N-Acetylmuramyl-tripeptide + N-Acetyl-D-glucosamine(anhydrous)N-Acetylmuramyl-tetrapeptide | periplasm | - | WP_007413551.1 or WP_007416679.1 | -

Genes: WP_007417417.1, WP_007415624.1, WP_007414794.1, WP_083809148.1, WP_007415095.1, WP_040547998.1, WP_007418527.1, WP_007414475.1, WP_007414509.1, WP_007417230.1, WP_083808838.1, WP_083808874.1, WP_007413551.1, WP_007416679.1, WP_050785902.1

Subsystem: Murein Recycling